159836.3 (emmamglass/ProbioticsAndWomensHealth): Purine metabolism
Organism: Megasphaera hominis
67 reactions and 67 genes.
The model file names no subsystems; reactions are grouped by the subsystem or pathway that their identifiers have in BiGG, VMH, KEGG or MetaCyc, so a group may be only a fragment of its pathway.
Gene identifiers with a prefix, such as amt:Amet_4520, appear to be sequence matches in KEGG and can belong to other species.

1. 2'-Deoxyguanosine 5'-diphosphate:oxidized-thioredoxin (rxn30429_c), EC 1.17.4.1
   GDP + trdrd ⇌ H2O + dGDP + trdox  (cytosol)
   Genes: amt:Amet_4520 or fpla:A4U99_14175 or mhw:ACT01_01590

2. Dgmp Phosphotransferase (rxn32939_c), EC 2.7.4.12, 2.7.4.8
   dGMP + ATP + H+ ⇌ ADP + dGDP  (cytosol)
   Genes: mhw:ACT01_07090

3. dATP:pyruvate O2-phosphotransferase (rxn35430_c), EC 2.7.1.40
   Phosphoenolpyruvate + H+ + dGDP ⇌ Pyruvate + dGTP  (cytosol)
   Genes: mhw:ACT01_09200 or mhw:ACT01_13535

4. GTP:pyruvate 2-O-phosphotransferase (rxn35442_c), EC 2.7.1.40
   GDP + Phosphoenolpyruvate + H+ ⇌ Pyruvate + GTP  (cytosol)
   Genes: mhw:ACT01_09200 or mhw:ACT01_13535

5. dATP:pyruvate 2-O-phosphotransferase (rxn35439_c), EC 2.7.1.40
   Phosphoenolpyruvate + H+ + dADP ⇌ Pyruvate + dATP  (cytosol)
   Genes: mhw:ACT01_09200 or mhw:ACT01_13535

6. dGTP triphosphohydrolase (rxn01352_c), EC 3.1.5.1
   H2O + dGTP ⇌ Deoxyguanosine + H+ + Triphosphate  (cytosol)
   Genes: mhw:ACT01_00070

7. 2'-Deoxyguanosine 5'-triphosphate diphosphohydrolase (rxn32974_c), EC 3.6.1.-, 3.6.1.19
   H2O + dGTP → PPi + 2 H+ + dGMP  (cytosol)
   Genes: mhw:ACT01_09405

8. 2'-Deoxyguanosine 5'-monophosphate phosphohydrolase (rxn32378_c), EC 3.1.3.5
   H2O + dGMP → Deoxyguanosine + Phosphate  (cytosol)
   Genes: mhw:ACT01_04350 or mhw:ACT01_06730

9. 2'-Deoxyadenosine 5'-diphosphate:oxidized-thioredoxin (rxn30428_c), EC 1.17.4.1
   ADP + trdrd ⇌ H2O + dADP + trdox  (cytosol)
   Genes: amt:Amet_4520 or fpla:A4U99_14175 or mhw:ACT01_01590

10. Atp:Damp Phosphotransferase (rxn32473_c), EC 2.7.4.11, 2.7.4.3
   ATP + H+ + dAMP ⇌ ADP + dADP  (cytosol)
   Genes: meg:DKB62_03815

11. 3.6.4.9-RXN (rxn38233_c), EC 3.6.1.15, 3.6.1.3, 3.6.1.5
   H2O + ATP → ADP + Phosphate + H+  (cytosol)
   Genes: rfo:REIFOR_02215 or carc:NY10_2039 or emu:EMQU_1886 or mhw:ACT01_02145 or aaxa:NCTC10138_00241 or mana:MAMMFC1_02834 or mfun:GXM21_07690 or dsy:DSY0154

12. GTP diphosphohydrolase (diphosphate-forming) (rxn33568_c), EC 3.6.1.19, 3.6.1.8
   H2O + GTP → GMP + PPi + 2 H+  (cytosol)
   Genes: rfo:REIFOR_02215 or mhw:ACT01_09405

13. Guanylate Kinase (rxn32176_c), EC 2.7.4.8
   ATP + H+ + GMP ⇌ ADP + GDP  (cytosol)
   Genes: mhw:ACT01_07090

14. 5'-AMP nucleotidase (rxn30908_c), EC 3.1.3.5
   H2O + GMP ⇌ Guanosine + Phosphate  (cytosol)
   Genes: mhw:ACT01_04350

15. Inosine 5'-triphosphate pyrophosphohydrolase (rxn32148_c), EC 3.6.1.-, 3.6.1.19, 3.6.1.8
   H2O + ITP → IMP + PPi + 2 H+  (cytosol)
   Genes: rfo:REIFOR_02215 or mhw:ACT01_09405

16. 5'-AMP nucleotidase (rxn30907_c), EC 3.1.3.5, 3.1.3.99
   H2O + IMP ⇌ Inosine + Phosphate  (cytosol)
   Genes: mhw:ACT01_04350

17. IMP dehydrogenase (rxn27944_c), EC 1.1.1.205
   H2O + NAD + IMP ⇌ NADH + H+ + XMP  (cytosol)
   Genes: mhw:ACT01_04270

18. Xanthosine 5'-Phosphate Phosphohydrolase (rxn33762_c), EC 3.1.3.5
   XMP + H2O → Xanthosine + Phosphate  (cytosol)
   Genes: mhw:ACT01_04350

19. Gmp Synthetase (rxn27919_c), EC 6.3.4.1, 6.3.5.2
   ATP + NH3 + XMP → PPi + AMP + 3 H+ + GMP  (cytosol)
   Genes: mhw:ACT01_05455

20. GMP synthase (rxn38134_c), EC 6.3.5.2
   H2O + ATP + L-Glutamine + XMP → PPi + AMP + L-Glutamate + 3 H+ + GMP  (cytosol)
   Genes: mhw:ACT01_05455

21. ADENYLOSUCCINATE-SYNTHASE-RXN (rxn27686_c), EC 6.3.4.4
   GTP + L-Aspartate + IMP → Phosphate + GDP + 2 H+ + Adenylosuccinate  (cytosol)
   Genes: mhw:ACT01_02390

22. 6-N-(1,2-dicarboxyethyl)AMP AMP-lyase (rxn27708_c), EC 4.3.2.2
   Adenylosuccinate ⇌ AMP + Fumarate  (cytosol)
   Genes: meg:DKB62_05880

23. 6-N-(1,2-Dicarboxyethyl)Amp Amp-Lyase (rxn35698_c), EC 4.3.2.2
   SAICAR ⇌ Fumarate + AICAR  (cytosol)
   Genes: meg:DKB62_05880

24. 10-Formyltetrahydrofolate:5'-phosphoribosyl-5-amino-4- (rxn27692_c), EC 2.1.2.3
   10-Formyltetrahydrofolate + AICAR ⇌ FAICAR + Tetrahydrofolate  (cytosol)
   Genes: med:MELS_1037 or dho:Dia5BBH33_04790

25. Phosphoribosylglycinamide Formyltransferase (rxn32750_c), EC 2.1.2.2
   10-Formyltetrahydrofolate + GAR ⇌ H+ + Tetrahydrofolate + N-Formyl-GAR  (cytosol)
   Genes: med:MELS_1628

26. Phosphoribosylformylglycinamidine Synthase (rxn32174_c), EC 6.3.5.3
   N-Formyl-GAR + H2O + ATP + L-Glutamine → 5'-Phosphoribosylformylglycinamidine + ADP + Phosphate + L-Glutamate + H+  (cytosol)
   Genes: mhw:ACT01_02885 or hco:LOKO_01542

27. Phosphoribosylformylglycinamidine Cyclo-Ligase (rxn32851_c), EC 6.3.3.1
   ATP + 5'-Phosphoribosylformylglycinamidine ⇌ AIR + ADP + Phosphate + H+  (cytosol)
   Genes: mhw:ACT01_07220

28. IMP 1,2-hydrolase (decyclizing) (rxn30710_c), EC 2.1.2.3, 3.5.4.10
   FAICAR → H2O + IMP  (cytosol)
   Genes: med:MELS_1037 or dho:Dia5BBH33_04790

29. ATP Pyrophosphatase (rxn33891_c), EC 3.6.1.8
   H2O + ATP → PPi + AMP + 2 H+  (cytosol)
   Genes: rfo:REIFOR_02215

30. 5'-Nucleotidase (rxn31973_c), EC 3.1.3.5
   H2O + AMP → Adenosine + Phosphate  (cytosol)
   Genes: mhw:ACT01_04350

31. Purine Nucleoside Phosphorylase (rxn30188_c), EC 2.4.2.1
   Phosphate + Adenosine ⇌ Adenine + Ribose 1-phosphate  (cytosol)
   Genes: apv:Apar_0977 or mhw:ACT01_01905

32. Deoxyadenosine:orthophosphate ribosyltransferase (rxn01859_c), EC 2.4.2.1
   Adenine + deoxyribose-1-phosphate → Phosphate + Deoxyadenosine  (cytosol)
   Genes: apv:Apar_0977 or mhw:ACT01_01905

33. ADENPRIBOSYLTRAN-RXN (rxn38024_c), EC 2.4.2.7, 2.4.2.8
   PRPP + Adenine → PPi + AMP + H+  (cytosol)
   Genes: mhw:ACT01_04605 or syf:Synpcc7942_2454 or mhw:ACT01_07410

34. Adenine aminohydrolase (rxn00926_c), EC 3.5.4.2
   H2O + H+ + Adenine ⇌ NH3 + HYXN  (cytosol)
   Genes: bcn:Bcen_0541

35. Inosine:Phosphate Alpha-D-Ribosyltransferase (rxn01358_c), EC 2.4.2.1, 2.4.2.15
   HYXN + Ribose 1-phosphate → Phosphate + Inosine  (cytosol)
   Genes: apv:Apar_0977 or mhw:ACT01_01905

36. Deoxyinosine:orthophosphate ribosyltransferase (rxn01985_c), EC 2.4.2.1, 2.4.2.4
   HYXN + deoxyribose-1-phosphate → Deoxyinosine + Phosphate  (cytosol)
   Genes: apv:Apar_0977 or mhw:ACT01_01905

37. Hypoxanthine Phosphoribosyltransferase (rxn32969_c), EC 2.4.2.8
   PRPP + HYXN → PPi + H+ + IMP  (cytosol)
   Genes: mhw:ACT01_04605

38. Xanthosine:Orthophosphate Ribosyltransferase (rxn33382_c), EC 2.4.2.-, 2.4.2.1
   XAN + Ribose 1-phosphate → Phosphate + Xanthosine  (cytosol)
   Genes: apv:Apar_0977 or mhw:ACT01_01905

39. Purine Nucleoside Phosphorylase (rxn30189_c), EC 2.4.2.1, 2.4.2.15
   Guanine + Ribose 1-phosphate → Phosphate + Guanosine  (cytosol)
   Genes: apv:Apar_0977 or mhw:ACT01_01905

40. 2'-Deoxyadenosine 5'-monophosphate phosphohydrolase (rxn33474_c), EC 3.1.3.5
   dAMP + H2O → Deoxyadenosine + Phosphate  (cytosol)
   Genes: mhw:ACT01_04350 or mhw:ACT01_06730

41. Xmp:Pyrophosphate Phosphoribosyltransferase (rxn33365_c), EC 2.4.2.22, 2.4.2.8
   XAN + PRPP → PPi + H+ + XMP  (cytosol)
   Genes: mhw:ACT01_02880 or mhw:ACT01_04605

42. Diphosphate 5-Phospho-Alpha-D-Ribosyltransferase (rxn32386_c), EC 2.4.2.22, 2.4.2.7, 2.4.2.8
   Guanine + PRPP → PPi + H+ + GMP  (cytosol)
   Genes: mhw:ACT01_02880 or mhw:ACT01_04605 or syf:Synpcc7942_2454 or mhw:ACT01_07410

43. 5-carboxyamino-1-(5-phospho-D-ribosyl)imidazole carboxymutase (rxn05115_c), EC 5.4.99.18
   5'-Phosphoribosyl-4-carboxy-5-aminoimidazole → 5-phosphoribosyl-5-carboxyaminoimidazole + H+  (cytosol)
   Genes: med:MELS_1625

44. Deoxyguanosine:orthophosphate ribosyltransferase (rxn01446_c), EC 2.4.2.1, 2.4.2.4
   deoxyribose-1-phosphate + Guanine → Phosphate + Deoxyguanosine  (cytosol)
   Genes: apv:Apar_0977 or mhw:ACT01_01905

45. Phosphoribosylaminoimidazole-Succinocarboxamide Synthetase (rxn37546_c), EC 6.3.2.6
   ATP + L-Aspartate + 5'-Phosphoribosyl-4-carboxy-5-aminoimidazole → SAICAR + ADP + Phosphate + 2 H+  (cytosol)
   Genes: mhw:ACT01_07245

46. Adenylate Cyclase, Nucleus (rxn35429_c), EC 4.6.1.1
   ATP → PPi + H+ + cAMP  (cytosol)
   Genes: mtun:MTUNDRAET4_3141 or ter:Tery_3412 or arp:NIES39_E02730 or rga:RGR602_CH00817 or rhl:LPU83_pLPU83d0820 or aba:Acid345_2395 or mic:Mic7113_5472

47. Adenosine 3',5'-Phosphate 5'-Nucleotidohydrolase, Nucleus (rxn35432_c), EC 3.1.4.17, 3.1.4.53
   cAMP + H2O → AMP + H+  (cytosol)
   Genes: ccoh:SAMEA4530647_0482 or med:MELS_1846 or pms:KNP414_03441

48. Guanylate Cyclase, Nucleus (rxn35443_c), EC 4.6.1.1, 4.6.1.2
   GTP → cGMP + PPi + H+  (cytosol)
   Genes: mtun:MTUNDRAET4_3141 or ter:Tery_3412 or arp:NIES39_E02730 or rga:RGR602_CH00817 or rhl:LPU83_pLPU83d0820 or aba:Acid345_2395 or mic:Mic7113_5472

49. Gtp Diphosphokinase (rxn33193_c), EC 2.7.6.5
   ATP + GTP ⇌ AMP + 2 H+ + Guanosine 5'-triphosphate,3'-diphosphate  (cytosol)
   Genes: mhw:ACT01_00535 or mhw:ACT01_07360 or lai:LAC30SC_07970

50. Guanosine-5'-Triphosphate,3'-Diphosphate Pyrophosphatase (rxn33412_c), EC 3.6.1.11, 3.6.1.40
   Guanosine 5'-triphosphate,3'-diphosphate + H2O → Guanosine 3',5'-bis(diphosphate) + Phosphate + H+  (cytosol)
   Genes: mhw:ACT01_04595 or tid:Thein_0147 or mhw:ACT01_07965 or mhw:ACT01_07970

51. Guanosine-3',5'-bis(diphosphate) 3'-pyrophosphohydrolase (rxn33062_c), EC 3.1.7.2
   H2O + Guanosine 3',5'-bis(diphosphate) → PPi + GDP  (cytosol)
   Genes: mhw:ACT01_00535

52. Sulfate Adenylyltransferase (rxn33490_c), EC 2.7.7.4
   PPi + APS → Sulfate + ATP  (cytosol)
   Genes: nio:NITINOP_1277 or brk:CWS35_01960 or rey:O5Y_00635 or cad:Curi_c25190 or rpc:RPC_4017 or pmob:HG718_01310

53. Adenylylsulfate Kinase (rxn27688_c), EC 2.7.1.25
   ATP + APS ⇌ ADP + 3-phosphoadenylylsulfate + H+  (cytosol)
   Genes: nio:NITINOP_1277 or brk:CWS35_01960 or rey:O5Y_00635 or cad:Curi_c25190 or rpc:RPC_4017 or pmob:HG718_01310

54. 2',3'-Cyclic GMP 3'-nucleotidohydrolase (rxn19339_c), EC 3.1.4.16
   2',3'-Cyclic GMP + H2O ⇌ Gp + H+  (cytosol)
   Genes: hli:HLI_15760

55. 3'-nucleotidase (GMP) (rxn17765_c), EC 3.1.3.6
   H2O + Gp → Phosphate + Guanosine  (cytosol)
   Genes: hli:HLI_15760

56. 2',3'-Cyclic AMP 3'-nucleotidohydrolase (rxn19338_c), EC 3.1.4.16
   2',3'-Cyclic AMP + H2O ⇌ 3'-AMP + H+  (cytosol)
   Genes: hli:HLI_15760

57. 3'-Adenosine monophosphate phosphohydrolase (rxn17763_c), EC 3.1.3.6
   H2O + 3'-AMP → Phosphate + Adenosine  (cytosol)
   Genes: hli:HLI_15760

58. 2'-Deoxyinosine-5'-triphosphate pyrophosphohydrolase (rxn02518_c), EC 3.6.1.-, 3.6.1.19
   dITP + H2O → dIMP + PPi + 2 H+  (cytosol)
   Genes: mhw:ACT01_09405

59. XTP pyrophosphohydrolase (rxn01962_c), EC 3.6.1.-, 3.6.1.19, 3.6.1.66
   XTP + H2O → PPi + 2 H+ + XMP  (cytosol)
   Genes: mhw:ACT01_09405

60. APS:ATP adenylyltransferase (rxn35431_c), EC 2.7.7.53
   ATP + APS → AppppA + Sulfate + H+  (cytosol)
   Genes: pfi:PFC_04760

61. ADP:ATP adenylyltransferase (rxn35428_c), EC 2.7.7.53
   ATP + ADP → Phosphate + H+ + AppppA  (cytosol)
   Genes: pfi:PFC_04760

62. 1-(5'-Phosphoribosyl)-5-Amino-4-Imidazolecarboxamide:Pyrophosphate Phosphoribosyltransferase (rxn03039_c), EC 2.4.2.7
   5-Amino-4-imidazolecarboxyamide + PRPP → AICAR + PPi + H+  (cytosol)
   Genes: syf:Synpcc7942_2454 or mhw:ACT01_07410

63. Urate,Nadh:Oxygen Oxidoreductase (5-Hydroxyisourate Forming) (rxn16356_c), EC 1.14.13.113
   Urate + NADH + O2 + H+ → 5-Hydroxyisourate + H2O + NAD  (cytosol)
   Genes: kgy:EHF36_08190

64. Glutamine Ribosylpyrophosphate 5-Phosphate Amidotransferase (rxn28100_c), EC 2.4.2.14
   H2O + L-Glutamine + PRPP → PPi + L-Glutamate + H+ + 5-Phosphoribosylamine  (cytosol)
   Genes: mhw:ACT01_07215

65. Phosphoribosylglycinamide Synthetase (rxn27916_c), EC 6.3.4.13
   5-Phosphoribosylamine + ATP + Glycine → GAR + ADP + Phosphate + H+  (cytosol)
   Genes: mhw:ACT01_07235

66. Adenylokinase (rxn27685_c), EC 2.7.4.3
   ATP + AMP + H+ ⇌ 2 ADP  (cytosol)
   Genes: meg:DKB62_03815

67. Adp-Ribose Pyrophosphatase (rxn28560_c), EC 3.6.1.-, 3.6.1.13, 3.6.1.21
   ADPribose + H2O → AMP + 2 H+ + ribose-5-phosphate  (cytosol)
   Genes: mhw:ACT01_07265